UMP biosynthesis via de novo pathway in Desulfomicrobium baculatum DSM 4028

Class: Pyrimidine metabolism. Proteins placed by automatic annotation (unreviewed entries).

Sub-pathway: (S)-dihydroorotate from bicarbonate
Step 1 of 3: carbamoyl-phosphate synthase (glutamine-hydrolyzing) (EC 6.3.5.5); glutaminase (EC 3.5.1.2). Genes: carA (Dbac_0133, C7LT37)
  hydrogencarbonate + L-glutamine + 2 ATP + H2O = carbamoyl phosphate + L-glutamate + 2 ADP + phosphate + 2 H(+) [RHEA:18633]
  L-glutamine + H2O = L-glutamate + NH4(+) [RHEA:15889]
Step 1 of 3: carbamoyl-phosphate synthase (glutamine-hydrolyzing) (EC 6.3.5.5); carbamoyl-phosphate synthase (ammonia) (EC 6.3.4.16). Genes: carB (Dbac_3211, C7LXQ0)
  hydrogencarbonate + L-glutamine + 2 ATP + H2O = carbamoyl phosphate + L-glutamate + 2 ADP + phosphate + 2 H(+) [RHEA:18633]
  hydrogencarbonate + NH4(+) + 2 ATP = carbamoyl phosphate + 2 ADP + phosphate + 2 H(+) [RHEA:18029]
Step 2 of 3: aspartate carbamoyltransferase (EC 2.1.3.2). Genes: pyrB (Dbac_3093, C7LWV8)
  carbamoyl phosphate + L-aspartate = N-carbamoyl-L-aspartate + phosphate + H(+) [RHEA:20013]
Step 3 of 3: dihydroorotase (EC 3.5.2.3). Genes: pyrC (Dbac_1778, C7LW51), pyrC (Dbac_3092, C7LWV7)
  (S)-dihydroorotate + H2O = N-carbamoyl-L-aspartate + H(+) [RHEA:24296]

Sub-pathway: UMP from orotate
Step 1 of 2: orotate phosphoribosyltransferase (EC 2.4.2.10). Genes: pyrE (Dbac_3103, C7LWW8)
  orotidine 5'-phosphate + diphosphate = orotate + 5-phospho-alpha-D-ribose 1-diphosphate [RHEA:10380]
Step 2 of 2: orotidine-5'-phosphate decarboxylase (EC 4.1.1.23). Genes: pyrF (Dbac_2903, C7LUR3)
  orotidine 5'-phosphate + H(+) = UMP + CO2 [RHEA:11596]

Not placed at a step:
Member. Genes: pyrD (Dbac_2846, C7LUK6)
  (S)-dihydroorotate + A = orotate + AH2 [RHEA:18073]
